One subsystem of KBase model GCF_000340905.1, a genome-scale metabolic model of Candidatus Kinetoplastidibacterium galati TCC219: 13 reactions and 8 genes.
The model file names no subsystems; reactions are grouped by the subsystem or pathway that their identifiers have in BiGG, VMH, KEGG or MetaCyc, so a group may be only a fragment of its pathway.

1. solanesyl-diphosphate:4-hydroxybenzoate nonaprenyltransferase, EC 2.5.1.39
   4-Hydroxybenzoate + Solanesyl diphosphate ⇌ PPi + H+ + Nonaprenyl-4-hydroxybenzoate  (cytosol)
   Genes: ST1E_RS03580

2. L-Tyrosine:2-oxoglutarate aminotransferase, EC 2.6.1.1, 2.6.1.5, 2.6.1.57
   2-Oxoglutarate + L-Tyrosine ⇌ L-Glutamate + p-hydroxyphenylpyruvate  (cytosol)
   Genes: ST1E_RS01290 or (ST1E_RS02205 and ST1E_RS00120)

3. all-trans-octaprenyl-diphosphate:4-hydroxybenzoate 3-octaprenyltransferase, EC 2.5.1.-, 2.5.1.39
   4-Hydroxybenzoate + Farnesylfarnesylgeraniol → PPi + H+ + 3-Octaprenyl-4-hydroxybenzoate  (cytosol)
   Genes: ST1E_RS03580

4. 3-octaprenyl-4-hydroxybenzoate carboxy-lyase, EC 4.1.1.-
   H+ + 3-Octaprenyl-4-hydroxybenzoate → CO2 + 2-Octaprenylphenol  (cytosol)
   Genes: ST1E_RS00650 or ST1E_RS00385

5. rxn03394, EC 1.14.13.-
   NADPH + O2 + H+ + 2-Octaprenylphenol → H2O + NADP + 2-Octaprenyl-6-hydroxyphenol  (cytosol)
   Genes: ST1E_RS00335

6. S-adenosyl-L-methionine:3-(all-trans-octaprenyl)benzene-1,2-diol 2-O-methyltransferase, EC 2.1.1.222
   S-Adenosyl-L-methionine + 2-Octaprenyl-6-hydroxyphenol ⇌ S-Adenosyl-homocysteine + H+ + 2-Octaprenyl-6-methoxyphenol  (cytosol)
   Genes: ST1E_RS02230

7. 3-demethylubiquinone-9 3-o-methyltransferase, EC 2.1.1.64
   S-Adenosyl-L-methionine + 2-Octaprenyl-3-methyl-5-hydroxy-6-methoxy-1,4-benzoquinone ⇌ S-Adenosyl-homocysteine + H+ + Ubiquinone-8  (cytosol)
   Genes: ST1E_RS02230

8. Chorismate hydroxymutase, EC 5.4.4.2, 5.4.99.6
   Chorismate → Isochorismate  (cytosol)

9. (1R,6R)-6-hydroxy-2-succinylcyclohexa-2,4-diene-1-carboxylate hydrolyase (2-succinylbenzoate-forming), EC 4.2.1.113
   SHCHC → H2O + Succinylbenzoate  (cytosol)

10. O-Succinylbenzoate:CoA ligase (AMP-forming), EC 6.2.1.26
   ATP + CoA + Succinylbenzoate → PPi + AMP + H+ + Succinylbenzoyl-CoA  (cytosol)

11. O-Succinylbenzoyl-CoA 1,4-dihydroxy-2-naphthoate-lyase, EC 4.1.3.36
   Succinylbenzoyl-CoA → CoA + 1-4-Dihydroxy-2-naphthoate  (cytosol)

12. rxn03397_c0, EC 2.1.1.201
   S-Adenosyl-L-methionine + 2-Octaprenyl-6-methoxy-1,4-benzoquinone → S-Adenosyl-homocysteine + H+ + 2-Octaprenyl-3-methyl-6-methoxy-1,4-benzoquinone  (cytosol)

13. 2-Octaprenyl-3-methyl-6-methoxy-1,4-benzoquinone ,NADPH2:oxygen oxidoreductase, EC 1.14.13.-
   NADPH + O2 + H+ + 2-Octaprenyl-3-methyl-6-methoxy-1,4-benzoquinone → H2O + NADP + 2-Octaprenyl-3-methyl-5-hydroxy-6-methoxy-1,4-benzoquinone  (cytosol)

Subsystem: Ubiquinone and other terpenoid-quinone biosynthesis